One subsystem of 1848904.3 (emmamglass/ProbioticsAndWomensHealth), a genome-scale metabolic model of Capnocytophaga stomatis: 16 reactions and 22 genes.
The model file names no subsystems; reactions are grouped by the subsystem or pathway that their identifiers have in BiGG, VMH, KEGG or MetaCyc, so a group may be only a fragment of its pathway.
Gene identifiers with a prefix, such as obg:Verru16b_00865, appear to be sequence matches in KEGG and can belong to other species.

1. (S)-1-Pyrroline-5-Carboxylate:Nadp+ Oxidoreductase, EC 1.5.1.12
   2 H2O + NADP + 1-Pyrroline-5-carboxylate <=> NADPH + L-Glutamate + H+  (cytosol)
   Genes: obg:Verru16b_00865 or csto:CGC58_04025

2. 1-Pyrroline-5-Carboxylate Dehydrogenase, EC 1.5.1.12
   NAD + 2 H2O + 1-Pyrroline-5-carboxylate <=> NADH + L-Glutamate + H+  (cytosol)
   Genes: obg:Verru16b_00865 or csto:CGC58_04025

3. Glutamate-Ammonia Ligase, EC 6.3.1.2
   ATP + NH3 + L-Glutamate => ADP + Phosphate + L-Glutamine + H+  (cytosol)
   Genes: csto:CGC58_04140

4. GLUN, EC 3.5.1.2, 3.5.1.38, 6.3.5.4
   H2O + L-Glutamine => NH3 + L-Glutamate  (cytosol)
   Genes: csto:CGC58_09385 or csto:CGC58_04885 or haxi:HAALTHF_04080n or caph:CGC49_09950 or csto:CGC58_04905 or csto:CGC58_04865

5. Glucosamine--Fructose-6-Phosphate Aminotransferase (Isomerizing), EC 2.6.1.16
   D-fructose-6-phosphate + L-Glutamine <=> L-Glutamate + D-Glucosamine phosphate  (cytosol)
   Genes: csto:CGC58_12350

6. 2-oxoglutarate-glutamate aminotransferase, EC 2.6.1.1
   2-Oxoglutarate + L-Aspartate <=> L-Glutamate + Oxaloacetate  (cytosol)
   Genes: csto:CGC58_00150 or csto:CGC58_02755

7. L-Glutamate:NAD+ oxidoreductase (deaminating), EC 1.4.1.2, 1.4.1.3, 1.4.1.4
   H2O + NAD + L-Glutamate <=> NADH + NH3 + 2-Oxoglutarate + H+  (cytosol)
   Genes: csto:CGC58_00210

8. 2-Oxoglutaramate amidohydrolase, EC 3.5.1.-, 3.5.1.111, 3.5.1.3
   2-Oxoglutaramate + H2O <=> NH3 + 2-Oxoglutarate  (cytosol)
   Genes: hgn:E6W36_08880

9. Glutamate Dehydrogenase 2, EC 1.4.1.3, 1.4.1.4
   H2O + NADP + L-Glutamate <=> NADPH + NH3 + 2-Oxoglutarate + H+  (cytosol)
   Genes: csto:CGC58_00210

10. 2-Oxosuccinamate amidohydrolase, EC 3.5.1.-, 3.5.1.3
   2-Oxosuccinamate + H2O <=> NH3 + Oxaloacetate  (cytosol)
   Genes: hgn:E6W36_08880

11. L-Alanine:NAD+ oxidoreductase (deaminating), EC 1.4.1.1
   H2O + NAD + L-Alanine <=> NADH + NH3 + Pyruvate + H+  (cytosol)
   Genes: csto:CGC58_04695 or csto:CGC58_11140

12. Succinate-Semialdehyde Dehydrogenase (Nad(P)+), EC 1.2.1.16, 1.2.1.79
   4-Oxobutanoate + H2O + NADP <=> NADPH + Succinate + 2 H+  (cytosol)
   Genes: csto:CGC58_08645

13. Succinate-semialdehyde dehydrogenase, EC 1.2.1.16, 1.2.1.24
   H2O + NAD + 4-Oxobutanoate <=> NADH + Succinate + 2 H+  (cytosol)
   Genes: csto:CGC58_08645

14. ASNN, EC 3.5.1.1, 3.5.1.38
   L-Asparagine + H2O => L-Aspartate + NH3  (cytosol)
   Genes: csto:CGC58_00810 or ftn:FTN_0588 or csto:CGC58_02850

15. L-Aspartate:ammonia ligase (AMP-forming), EC 6.3.1.1, 6.3.5.4
   ATP + NH3 + L-Aspartate => PPi + AMP + 2 H+ + L-Asparagine  (cytosol)
   Genes: csto:CGC58_08415

16. L-Aspartate ammonia-lyase, EC 3.5.1.38, 4.3.1.1
   L-Aspartate <=> NH3 + Fumarate  (cytosol)
   Genes: csto:CGC58_06815

Subsystem: Alanine, aspartate and glutamate metabolism